Glutathione metabolism in Cellulomonas cellasea DSM 20118

Class: Sulfur metabolism. Proteins placed by automatic annotation (unreviewed entries).

Member: gamma-glutamyltransferase (EC 2.3.2.2); glutathione gamma-glutamate hydrolase (EC 3.4.19.13). Genes: Q760_11975 (A0A0A0BC84)
  an N-terminal (5-L-glutamyl)-[peptide] + an alpha-amino acid = 5-L-glutamyl amino acid + an N-terminal L-alpha-aminoacyl-[peptide] [RHEA:23904]
  glutathione + H2O = L-cysteinylglycine + L-glutamate [RHEA:28807]
  an S-substituted glutathione + H2O = an S-substituted L-cysteinylglycine + L-glutamate [RHEA:59468]
